EMBL GEMs Leptospira wolffii serovar Khorat str Khorat H2: Methylglyoxal Metabolism
Organism: Leptospira wolffii serovar Khorat str Khorat H2
5 reactions and 6 genes.
The model file names no subsystems; reactions are grouped by the subsystem or pathway that their identifiers have in BiGG, VMH, KEGG or MetaCyc, so a group may be only a fragment of its pathway.

reaction | equation | compartment | EC | gene rule | PMID
Methylglyoxal synthase | Dihydroxyacetone phosphate => Methylglyoxal + Phosphate | cytosol | 4.2.3.3 | WP_016543460.1 (can also be spontaneous) | -
Aldose reductase (methylglyoxal) | H+ + Methylglyoxal + NADPH => Acetol + NADP+ | cytosol | 1.1.1.- | WP_016543551.1 or WP_016546138.1 | -
L-Lactaldehyde:NADP+ 1-oxidoreductase | H+ + Methylglyoxal + NADPH => L-Lactaldehyde + NADP+ | cytosol | 1.2.1.49 | WP_016547416.1 | -
Lactoylglutathione lyase | Reduced glutathione + Methylglyoxal => (R)-S-Lactoylglutathione | cytosol | 4.4.1.5 | WP_016545931.1 | -
Hydroxyacylglutathione hydrolase | H2O + (R)-S-Lactoylglutathione => Reduced glutathione + H+ + D-Lactate | cytosol | 3.1.2.6 | WP_016544227.1 | -

Genes: WP_016543551.1, WP_016546138.1, WP_016544227.1, WP_016547416.1, WP_016545931.1, WP_016543460.1